Organism: Brassica oleracea
Source: MapMan bin assignment (PLAZA 5.0)

Genes assigned to this bin (2):
- BolC3t13791H
- BolC9t58098H

MapMan bin: Chromatin organisation > DNA methylation > ROS1-mediated DNA demethylation > ROS1-recruitment complex > methylation reader component MBD7
Identifier: 12.5.3.2.1
Parent bin: Chromatin organisation > DNA methylation > ROS1-mediated DNA demethylation > ROS1-recruitment complex
